One subsystem of AGORA2 Paenibacillus sp JDR 2, a genome-scale metabolic model of Paenibacillus sp JDR 2, version 2.01: 14 reactions and 9 genes.
Reactions are grouped by the subsystem they have in other AGORA2 strains.

- Glyceraldehyde 3-phosphate + H+ + Pyruvate => CO2 + 1-deoxy-D-xylulose 5-phosphate in the cytoplasm. 1-deoxy-D-xylulose 5-phosphate synthase (EC 4.1.3.37), encoded by PJDR2_RS11770. MetaNetX MNXR55306.
- 1-deoxy-D-xylulose 5-phosphate + H+ + NADPH <=> 2-C-methyl-D-erythritol 4-phosphate + NADP+ in the cytoplasm. 1-deoxy-D-xylulose reductoisomerase, reversible (EC 1.1.1.267), encoded by PJDR2_RS17225. MetaNetX MNXR1818.
- 2-C-methyl-D-erythritol 4-phosphate + CTP + H+ => 4-(cytidine 5-diphospho)-2-C-methyl-D-erythritol + Diphosphate in the cytoplasm. 2-C-methyl-D-erythritol 4-phosphate cytidylyltransferase (EC 2.7.7.60), encoded by PJDR2_RS28705. MetaNetX MNXR69431.
- 4-(cytidine 5-diphospho)-2-C-methyl-D-erythritol + ATP => 2-phospho-4-(cytidine 5-diphospho)-2-C-methyl-D-erythritol + ADP + H+ in the cytoplasm. 4-(cytidine 5-diphospho)-2-C-methyl-D-erythritol kinase (EC 2.7.1.148), encoded by PJDR2_RS00175. MetaNetX MNXR1102.
- 2-phospho-4-(cytidine 5-diphospho)-2-C-methyl-D-erythritol => 2-C-methyl-D-erythritol 2,4-cyclodiphosphate + CMP in the cytoplasm. 2-C-methyl-D-erythritol 2,4-cyclodiphosphate synthase (EC 4.6.1.12), encoded by PJDR2_RS28700. MetaNetX MNXR3474.
- 2-C-methyl-D-erythritol 2,4-cyclodiphosphate + NADH => 1-hydroxy-2-methyl-2-(E)-butenyl 4-diphosphate + H2O + NAD+ in the cytoplasm. 2C-methyl-D-erythritol 2,4 cyclodiphosphate dehydratase (EC 1.17.7.1), encoded by PJDR2_RS22390. MetaNetX MNXR55700.
- 1-hydroxy-2-methyl-2-(E)-butenyl 4-diphosphate + H+ + NADH => Dimethylallyl diphosphate + H2O + NAD+ in the cytoplasm. 1-hydroxy-2-methyl-2-(E)-butenyl 4-diphosphate reductase (dmpp) (EC 1.17.1.2), encoded by PJDR2_RS24050. MetaNetX MNXR68731.
- 1-hydroxy-2-methyl-2-(E)-butenyl 4-diphosphate + H+ + NADPH <=> Dimethylallyl diphosphate + H2O + NADP+ in the cytoplasm. 4-hydroxy-3-methylbut-2-enyl diphosphate reductase (NADP), reversible (EC 1.17.1.2), encoded by PJDR2_RS24050. MetaNetX MNXR71767.
- 1-hydroxy-2-methyl-2-(E)-butenyl 4-diphosphate + H+ + NADH => H2O + Isopentenyl diphosphate + NAD+ in the cytoplasm. 1-hydroxy-2-methyl-2-(E)-butenyl 4-diphosphate reductase (ipdp) (EC 1.17.1.2), encoded by PJDR2_RS24050. MetaNetX MNXR55660.
- 2-trans,6-trans,10-trans-geranylgeranyl diphosphate(3-) + Isopentenyl diphosphate => all-trans-Pentaprenyl diphosphate + Diphosphate in the cytoplasm. geranylgeranyltranstransferase (EC 2.5.1.81), encoded by PJDR2_RS12255 or PJDR2_RS12230. MetaNetX MNXR71442.
- Isopentenyl diphosphate + all-trans-Pentaprenyl diphosphate => all-trans-Hexaprenyl diphosphate + Diphosphate in the cytoplasm. trans-pentaprenyltranstransferase (EC 2.5.1.90), encoded by PJDR2_RS12255 or PJDR2_RS12230. MetaNetX MNXR74519.
- all-trans-Hexaprenyl diphosphate + Isopentenyl diphosphate => all-trans-Heptaprenyl diphosphate + Diphosphate in the cytoplasm. trans-hexaprenyltranstransferase (EC 2.5.1.30), encoded by PJDR2_RS12230 and PJDR2_RS12255. MetaNetX MNXR69238.
- all-trans-Heptaprenyl diphosphate + Isopentenyl diphosphate => all-trans-Octaprenyl diphosphate + Diphosphate in the cytoplasm. all-trans-Heptaprenyltransferase (EC 2.5.1.90), no gene assigned. MetaNetX MNXR74518.
- 1-hydroxy-2-methyl-2-(E)-butenyl 4-diphosphate + H+ + NADPH => H2O + Isopentenyl diphosphate + NADP+ in the cytoplasm. isopentenyl-diphosphateNAD(P)+ oxidoreductase (EC 1.17.1.2), encoded by PJDR2_RS24050. MetaNetX MNXR57060.

Genes: PJDR2_RS00175, PJDR2_RS24050, PJDR2_RS17225, PJDR2_RS11770, PJDR2_RS12255, PJDR2_RS12230, PJDR2_RS22390, PJDR2_RS28700, PJDR2_RS28705

Subsystem: Terpenoid backbone biosynthesis